Coenzyme A biosynthesis in Gallaecimonas pentaromativorans

Class: Cofactor biosynthesis. Proteins placed by automatic annotation (unreviewed entries).

Sub-pathway: CoA from (R)-pantothenate
Step 1 of 5: pantothenate kinase (EC 2.7.1.33). Genes: coaX (EDC28_1165, A0A3N1NWG2)
  (R)-pantothenate + ATP = (R)-4'-phosphopantothenate + ADP + H(+) [RHEA:16373]
Step 3 of 5: phosphopantothenoylcysteine decarboxylase (EC 4.1.1.36); phosphopantothenate--cysteine ligase (CTP) (EC 6.3.2.5). Genes: coaBC (EDC28_11184, A0A3N1NT11)
  N-[(R)-4-phosphopantothenoyl]-L-cysteine + H(+) = (R)-4'-phosphopantetheine + CO2 [RHEA:16793]
  (R)-4'-phosphopantothenate + L-cysteine + CTP = N-[(R)-4-phosphopantothenoyl]-L-cysteine + CMP + diphosphate + H(+) [RHEA:19397]
Step 4 of 5: pantetheine-phosphate adenylyltransferase (EC 2.7.7.3). Genes: coaD (EDC28_11196, A0A3N1NQE8)
  (R)-4'-phosphopantetheine + ATP + H(+) = 3'-dephospho-CoA + diphosphate [RHEA:19801]
Step 5 of 5: dephospho-CoA kinase (EC 2.7.1.24). Genes: coaE (EDC28_101444, A0A3N1PH12)
  3'-dephospho-CoA + ATP = ADP + CoA + H(+) [RHEA:18245]
